L-lysine biosynthesis via DAP pathway in Campylobacter aviculae

Class: Amino-acid biosynthesis. Proteins placed by automatic annotation (unreviewed entries).

Sub-pathway: (S)-tetrahydrodipicolinate from L-aspartate
Step 1 of 4: aspartate kinase (EC 2.7.2.4). Genes: CQA76_02390 (A0A4U7BR40)
  L-aspartate + ATP = 4-phospho-L-aspartate + ADP [RHEA:23776]
Step 2 of 4: aspartate-semialdehyde dehydrogenase (EC 1.2.1.11). Genes: asd (CQA76_00590, A0A4U7BQS1)
  L-aspartate 4-semialdehyde + phosphate + NADP(+) = 4-phospho-L-aspartate + NADPH + H(+) [RHEA:24284]
Step 3 of 4: 4-hydroxy-tetrahydrodipicolinate synthase (EC 4.3.3.7). Genes: dapA (CQA76_03840, A0A4U7BQ54)
  L-aspartate 4-semialdehyde + pyruvate = (2S,4S)-4-hydroxy-2,3,4,5-tetrahydrodipicolinate + H2O + H(+) [RHEA:34171]
Step 4 of 4: 4-hydroxy-tetrahydrodipicolinate reductase (EC 1.17.1.8). Genes: dapB (CQA76_07435, A0A4U7BJV4)
  (S)-2,3,4,5-tetrahydrodipicolinate + NADP(+) + H2O = (2S,4S)-4-hydroxy-2,3,4,5-tetrahydrodipicolinate + NADPH + H(+) [RHEA:35331]
  (S)-2,3,4,5-tetrahydrodipicolinate + NAD(+) + H2O = (2S,4S)-4-hydroxy-2,3,4,5-tetrahydrodipicolinate + NADH + H(+) [RHEA:35323]

Sub-pathway: LL-2,6-diaminopimelate from (S)-tetrahydrodipicolinate (succinylase route)
Step 3 of 3: succinyl-diaminopimelate desuccinylase (EC 3.5.1.18). Genes: dapE (CQA76_00440, A0A4V6DWS6)
  N-succinyl-(2S,6S)-2,6-diaminopimelate + H2O = (2S,6S)-2,6-diaminopimelate + succinate [RHEA:22608]

Sub-pathway: DL-2,6-diaminopimelate from LL-2,6-diaminopimelate
Step 1 of 1: diaminopimelate epimerase (EC 5.1.1.7). Genes: dapF (CQA76_01155, A0A4U7BV08)
  (2S,6S)-2,6-diaminopimelate = meso-2,6-diaminopimelate [RHEA:15393]

Sub-pathway: L-lysine from DL-2,6-diaminopimelate
Step 1 of 1: diaminopimelate decarboxylase (EC 4.1.1.20). Genes: lysA (CQA76_02815, A0A4U7BKN4)
  meso-2,6-diaminopimelate + H(+) = L-lysine + CO2 [RHEA:15101]

Not placed at a step:
Other members. Genes: CQA76_01260 (A0A4U7BLL0)
